CMP-3-deoxy-D-manno-octulosonate biosynthesis in Aidingimonas halophila

Class: Nucleotide-sugar biosynthesis. Proteins placed by automatic annotation (unreviewed entries).

Sub-pathway: CMP-3-deoxy-D-manno-octulosonate from 3-deoxy-D-manno-octulosonate and CTP
Step 1 of 1: 3-deoxy-manno-octulosonate cytidylyltransferase (EC 2.7.7.38). Genes: kdsB (SAMN05443545_101127, A0A1H2QQJ1)
  3-deoxy-alpha-D-manno-oct-2-ulosonate + CTP = CMP-3-deoxy-beta-D-manno-octulosonate + diphosphate [RHEA:23448]
